Organism: Corymbia citriodora

Inferred computationally, by protein orthology, from the curated rice pathway; names of forms and residue numbers follow that pathway's proteins.

Steps (the source gives no order):

Step 1: Transcription of LIC
Outputs: gene-BT93_C0030
Compartment: nucleoplasm
Negative regulators: BZR/BES
Where:
  BZR/BES = any of Homologues of BES like (LOC_Os07g39220), gene-BT93_F2711
  Homologues of BES like (LOC_Os07g39220) = any of gene-BT93_F0393, gene-BT93_H1141
Follows, from another pathway: Phospho BZR/BES is dephosphorylated

Step 2: Transcription of HSFA2D
Outputs: Homologues of HSFA2D
Compartment: nucleoplasm
Where:
  Homologues of HSFA2D = any of HSFA2D (gene-BT93_K0667), HSFA2D (gene-BT93_K1976)

Step 3: Transcription of WOX6
Outputs: WOX6 (gene-BT93_L5381)
Compartment: nucleoplasm
Negative regulators: OsHOX1-OsHOX28
Where:
  OsHOX1-OsHOX28 = complex of OsHOX1 (gene-BT93_D1622), Ghost homologue of OsHOX28

Step 4: Expression of SAUR39
Outputs: Homologues of SAUR39
Compartment: cytosol
Where:
  Homologues of SAUR39 = any of SAUR39 (gene-BT93_E0562), SAUR39 (gene-BT93_E0555)

Step 5: Expression of OsEXPA5
Outputs: Homologues of EXPB5
Compartment: basolateral plasma membrane
Where:
  Homologues of EXPB5 = any of EXPB5 (gene-BT93_E1164), EXPB5 (gene-BT93_E1149), EXPB5 (gene-BT93_E1157), EXPB5 (gene-BT93_E1163), EXPB5 (gene-BT93_L0472), EXPB5 (gene-BT93_K2343), EXPB5 (gene-BT93_E1158), EXPB5 (gene-BT93_E1167)

Participating genes (18): gene-BT93_C0030, gene-BT93_D1622, gene-BT93_E0555, gene-BT93_E0562, gene-BT93_E1149, gene-BT93_E1157, gene-BT93_E1158, gene-BT93_E1163, gene-BT93_E1164, gene-BT93_E1167, gene-BT93_F0393, gene-BT93_F2711, gene-BT93_H1141, gene-BT93_K0667, gene-BT93_K1976, gene-BT93_K2343, gene-BT93_L0472, gene-BT93_L5381

These steps make up the pathway: Shoot (tiller) formation and regulation of tiller angle
Plant Reactome R-CCI-9924451; GO: gravitropism (GO:0009630)

Part of: Shoot gravitropism: development, growth, and architecture of shoot in response to gravity